Cell Envelope Biosynthesis in Lentibacillus halodurans CGMCC 1 3702
Subsystem of EMBL GEMs Lentibacillus halodurans CGMCC 1 3702, a genome-scale metabolic model of Lentibacillus halodurans CGMCC 1 3702. It holds 64 reactions and 40 genes.
The model file names no subsystems; reactions are grouped by the subsystem or pathway that their identifiers have in BiGG, VMH, KEGG or MetaCyc, so a group may be only a fragment of its pathway.

1. D-alanine-D-alanine ligase (reversible), EC 6.3.2.4
   2 D-Alanine + ATP <-> ADP + D-Alanyl-D-alanine + H+ + Phosphate  (cytosol)
   Genes: WP_090236630.1 or WP_090238303.1

2. UDP-N-acetylmuramoyl-L-alanyl-D-glutamyl-meso-2,6-diaminopimeloyl-D-alanyl-D-alanine synthetase, EC 6.3.2.10
   D-Alanyl-D-alanine + ATP + UDP-N-acetylmuramoyl-L-alanyl-D-gamma-glutamyl-meso-2,6-diaminopimelate -> ADP + H+ + Phosphate + UDP-N-acetylmuramoyl-L-alanyl-D-glutamyl-meso-2,6-diaminopimeloyl-D-alanyl-D-alanine  (cytosol)
   Genes: WP_090238296.1

3. Phospho-N-acetylmuramoyl-pentapeptide-transferase (meso-2,6-diaminopimelate), EC 2.7.8.13
   Undecaprenyl phosphate + UDP-N-acetylmuramoyl-L-alanyl-D-glutamyl-meso-2,6-diaminopimeloyl-D-alanyl-D-alanine -> Undecaprenyl-diphospho-N-acetylmuramoyl-L-alanyl-D-glutamyl-meso-2,6-diaminopimeloyl-D-alanyl-D-alanine + UMP  (cytosol)
   Genes: WP_090238298.1

4. UDP-N-acetylglucosamine-N-acetylmuramyl-(pentapeptide)pyrophosphoryl-undecaprenol N-acetylglucosamine transferase, EC 2.4.1.227
   UDP-N-acetyl-D-glucosamine + Undecaprenyl-diphospho-N-acetylmuramoyl-L-alanyl-D-glutamyl-meso-2,6-diaminopimeloyl-D-alanyl-D-alanine -> H+ + Undecaprenyl-diphospho-N-acetylmuramoyl-(N-acetylglucosamine)-L-ala-D-glu-meso-2,6-diaminopimeloyl-D-ala-D-ala + UDP  (cytosol)
   Genes: WP_090233261.1 or WP_090234400.1

5. Fatty-acid-CoA ligase (decanoate transport via vectoral Co-A coupling)
   ATP [cytosol] + CoA [cytosol] + Decanoate (n-C10:0) [periplasm] + H+ [periplasm] -> AMP [cytosol] + Decanoyl-CoA (n-C10:0CoA) [cytosol] + H+ [cytosol] + Diphosphate [cytosol]
   Genes: WP_090232767.1 or WP_090232880.1 or WP_090235531.1 or WP_090238888.1 or WP_090239010.1

6. Fatty-acid-CoA ligase (dodecanoate transport via vectoral Co-A coupling)
   ATP [cytosol] + CoA [cytosol] + Dodecanoate (n-C12:0) [periplasm] + H+ [periplasm] -> AMP [cytosol] + Dodecanoyl-CoA (n-C12:0CoA) [cytosol] + H+ [cytosol] + Diphosphate [cytosol]
   Genes: WP_090232767.1 or WP_090232880.1 or WP_090235531.1 or WP_090238888.1 or WP_090239010.1

7. Fatty-acid-CoA thioesterase (dodecanoate), EC 3.1.2.2
   Dodecanoyl-CoA (n-C12:0CoA) + H2O -> CoA + Dodecanoate (n-C12:0) + H+  (cytosol)

8. Acyl-[acyl-carrier-protein] synthetase  (n-C12:0), EC 6.2.1.
   Acyl carrier protein + ATP + Dodecanoate (n-C12:0) -> AMP + Dodecanoyl-ACP (n-C12:0ACP) + Diphosphate  (cytosol)
   Genes: WP_090236808.1

9. Fatty-acid-CoA ligase (tetradecanoate transport via vectoral Co-A coupling)
   ATP [cytosol] + CoA [cytosol] + H+ [periplasm] + Tetradecanoate (n-C14:0) [periplasm] -> AMP [cytosol] + H+ [cytosol] + Diphosphate [cytosol] + Tetradecanoyl-CoA (n-C14:0CoA) [cytosol]
   Genes: WP_090232767.1 or WP_090232880.1 or WP_090235531.1 or WP_090238888.1 or WP_090239010.1

10. Fatty-acid-CoA thioesterase (tetradecanoate), EC 3.1.2.2
   H2O + Tetradecanoyl-CoA (n-C14:0CoA) -> CoA + H+ + Tetradecanoate (n-C14:0)  (cytosol)
   Genes: WP_090235630.1

11. Acyl-[acyl-carrier-protein] synthetase (n-C14:0), EC 6.2.1.20
   Acyl carrier protein + ATP + Tetradecanoate (n-C14:0) -> AMP + Myristoyl-ACP (n-C14:0ACP) + Diphosphate  (cytosol)
   Genes: WP_090236808.1

12. Fatty-acid-CoA ligase (tetradecenoate transport via vectoral Co-A coupling)
   ATP [cytosol] + CoA [cytosol] + H+ [periplasm] + Tetradecenoate (n-C14:1) [periplasm] -> AMP [cytosol] + H+ [cytosol] + Diphosphate [cytosol] + Tetradecenoyl-CoA (n-C14:1CoA) [cytosol]
   Genes: WP_090232767.1 or WP_090232880.1 or WP_090235531.1 or WP_090238888.1 or WP_090239010.1

13. Fatty-acid-CoA thioesterase (tetradecenoate)
   H2O + Tetradecenoyl-CoA (n-C14:1CoA) -> CoA + H+ + Tetradecenoate (n-C14:1)  (cytosol)

14. Fatty-acid-CoA ligase (hexadecanoate transport via vectoral Co-A coupling)
   ATP [cytosol] + CoA [cytosol] + H+ [periplasm] + Hexadecanoate (n-C16:0) [periplasm] -> AMP [cytosol] + H+ [cytosol] + Palmitoyl-CoA (n-C16:0CoA) [cytosol] + Diphosphate [cytosol]
   Genes: WP_090232767.1 or WP_090232880.1 or WP_090235531.1 or WP_090238888.1 or WP_090239010.1

15. Fatty-acid-CoA thioesterase (hexadecanoate), EC 3.1.2.22
   H2O + Palmitoyl-CoA (n-C16:0CoA) -> CoA + H+ + Hexadecanoate (n-C16:0)  (cytosol)
   Genes: WP_090235630.1

16. Acyl-[acyl-carrier-protein] synthetase  (n-C16:0), EC 6.2.1.20
   Acyl carrier protein + ATP + Hexadecanoate (n-C16:0) -> AMP + Palmitoyl-ACP (n-C16:0ACP) + Diphosphate  (cytosol)
   Genes: WP_090236808.1

17. 3-oxoacyl-[acyl-carrier-protein] synthase (n-C18:0), EC 2.3.1.41
   H+ + Malonyl-[acyl-carrier protein] + Palmitoyl-ACP (n-C16:0ACP) -> 3-Oxooctadecanoyl-[acyl-carrier protein] + Acyl carrier protein + CO2  (cytosol)

18. 3-oxoacyl-[acyl-carrier-protein] reductase (n-C18:0), EC 1.1.1.100
   3-Oxooctadecanoyl-[acyl-carrier protein] + H+ + NADPH <-> (R)-3-Hydroxyoctadecanoyl-[acyl-carrier protein] + NADP+  (cytosol)
   Genes: WP_090237433.1 or WP_090238873.1 or WP_090238897.1

19. 3-hydroxyacyl-[acyl-carrier-protein] dehydratase (n-C18:0), EC 4.2.1.61
   (R)-3-Hydroxyoctadecanoyl-[acyl-carrier protein] -> H2O + Trans-octadec-2-enoyl-[acyl-carrier protein]  (cytosol)

20. Enoyl-[acyl-carrier-protein] reductase (NADH) (n-C18:0), EC 1.3.1.9
   H+ + NADH + Trans-octadec-2-enoyl-[acyl-carrier protein] -> NAD+ + Octadecanoyl-ACP (n-C18:0ACP)  (cytosol)
   Genes: WP_090238161.1

21. Acyl-[acyl-carrier-protein] synthetase  (n-C16:1)
   Acyl carrier protein + ATP + Hexadecenoate (n-C16:1) -> AMP + Cis-hexadec-9-enoyl-[acyl-carrier protein] (n-C16:1) + Diphosphate  (cytosol)
   Genes: WP_090236808.1

22. Acyl-[acyl-carrier-protein] synthetase  (n-C18:1)
   Acyl carrier protein + ATP + Octadecenoate (n-C18:1) -> AMP + Cis-octadec-11-enoyl-[acyl-carrier protein] (n-C18:1) + Diphosphate  (cytosol)
   Genes: WP_090236808.1

23. Acyl-[acyl-carrier-protein] synthetase  (n-C18:0), EC 6.2.1.20
   Acyl carrier protein + ATP + Octadecanoate (n-C18:0) -> AMP + Octadecanoyl-ACP (n-C18:0ACP) + Diphosphate  (cytosol)
   Genes: WP_090236808.1

24. Fatty-acid-CoA ligase (hexadecenoate transport via vectoral Co-A coupling)
   ATP [cytosol] + CoA [cytosol] + H+ [periplasm] + Hexadecenoate (n-C16:1) [periplasm] -> AMP [cytosol] + H+ [cytosol] + Hexadecenoyl-CoA (n-C16:1CoA) [cytosol] + Diphosphate [cytosol]
   Genes: WP_090232767.1 or WP_090232880.1 or WP_090235531.1 or WP_090238888.1 or WP_090239010.1

25. Fatty-acid-CoA thioesterase (hexadecenoate)
   H2O + Hexadecenoyl-CoA (n-C16:1CoA) -> CoA + H+ + Hexadecenoate (n-C16:1)  (cytosol)
   Genes: WP_090235630.1

26. Fatty-acid-CoA ligase (octadecanoate transport via vectoral Co-A coupling)
   ATP [cytosol] + CoA [cytosol] + H+ [periplasm] + Octadecanoate (n-C18:0) [periplasm] -> AMP [cytosol] + H+ [cytosol] + Diphosphate [cytosol] + Stearoyl-CoA (n-C18:0CoA) [cytosol]
   Genes: WP_090232767.1 or WP_090232880.1 or WP_090235531.1 or WP_090238888.1 or WP_090239010.1

27. Fatty-acid-CoA ligase (octadecenoate transport via vectoral Co-A coupling)
   ATP [cytosol] + CoA [cytosol] + H+ [periplasm] + Octadecenoate (n-C18:1) [periplasm] -> AMP [cytosol] + H+ [cytosol] + Octadecenoyl-CoA (n-C18:1CoA) [cytosol] + Diphosphate [cytosol]
   Genes: WP_090232767.1 or WP_090232880.1 or WP_090235531.1 or WP_090238888.1 or WP_090239010.1

28. Fatty-acid-CoA ligase (hexanoate transport via vectoral Co-A coupling)
   ATP [cytosol] + CoA [cytosol] + H+ [periplasm] + Hexanoate (n-C6:0) [periplasm] -> AMP [cytosol] + H+ [cytosol] + Hexanoyl-CoA (n-C6:0CoA) [cytosol] + Diphosphate [cytosol]
   Genes: WP_090232767.1 or WP_090232880.1 or WP_090235531.1 or WP_090238888.1 or WP_090239010.1

29. Fatty-acid-CoA ligase (octanoate transport via vectoral Co-A coupling)
   ATP [cytosol] + CoA [cytosol] + H+ [periplasm] + Octanoate (n-C8:0) [periplasm] -> AMP [cytosol] + H+ [cytosol] + Octanoyl-CoA (n-C8:0CoA) [cytosol] + Diphosphate [cytosol]
   Genes: WP_090232767.1 or WP_090232880.1 or WP_090235531.1 or WP_090238888.1 or WP_090239010.1

30. Glucosamine-1-phosphate N-acetyltransferase, EC 2.3.1.157
   Acetyl-CoA + D-Glucosamine 1-phosphate -> N-Acetyl-D-glucosamine 1-phosphate + CoA + H+  (cytosol)
   Genes: WP_090240557.1

31. UDP-N-acetylglucosamine diphosphorylase, EC 2.7.7.23
   N-Acetyl-D-glucosamine 1-phosphate + H+ + UTP -> Diphosphate + UDP-N-acetyl-D-glucosamine  (cytosol)
   Genes: WP_090240557.1

32. UDP-N-acetylglucosamine 1-carboxyvinyltransferase, EC 2.5.1.7
   Phosphoenolpyruvate + UDP-N-acetyl-D-glucosamine -> Phosphate + UDP-N-acetyl-3-O-(1-carboxyvinyl)-D-glucosamine  (cytosol)
   Genes: WP_090239526.1 or WP_090239633.1

33. UDP-N-acetylenolpyruvoylglucosamine reductase, EC 1.3.1.98
   H+ + NADPH + UDP-N-acetyl-3-O-(1-carboxyvinyl)-D-glucosamine -> NADP+ + UDP-N-acetylmuramate  (cytosol)
   Genes: WP_090236541.1

34. UDP-N-acetylmuramoyl-L-alanine synthetase, EC 6.3.2.8
   L-Alanine + ATP + UDP-N-acetylmuramate -> ADP + H+ + Phosphate + UDP-N-acetylmuramoyl-L-alanine  (cytosol)
   Genes: WP_090241248.1

35. UDP-N-acetylmuramoyl-L-alanyl-D-glutamate synthetase, EC 6.3.2.9
   ATP + D-Glutamate + UDP-N-acetylmuramoyl-L-alanine -> ADP + H+ + Phosphate + UDP-N-acetylmuramoyl-L-alanyl-D-glutamate  (cytosol)
   Genes: WP_090238300.1

36. UDP-N-acetylmuramoyl-L-alanyl-D-glutamyl-meso-2,6-diaminopimelate synthetase, EC 6.3.2.13
   Meso-2,6-Diaminoheptanedioate + ATP + UDP-N-acetylmuramoyl-L-alanyl-D-glutamate -> ADP + H+ + Phosphate + UDP-N-acetylmuramoyl-L-alanyl-D-gamma-glutamyl-meso-2,6-diaminopimelate  (cytosol)
   Genes: WP_090238293.1

37. Alpha-D-glucose cytidylyltransferase, EC 2.7.7.33
   CTP + D-Glucose 1-phosphate + H+ <-> Diphosphate + CDP-glucose  (cytosol)

38. CDP glucose 4 6 dehydratase, EC 4.2.1.45
   CDP-glucose -> H2O + CDP-4-dehydro-6-deoxy-D-glucose  (cytosol)

39. CDP 4 dehydro 6 deoxyglucose reductase
   H+ + NADH + CDP-4-dehydro-6-deoxy-D-glucose -> H2O + NAD+ + CDP-4-dehydro-3-6-dideoxy-D-glucose  (cytosol)

40. CDP abequose synthase
   H+ + NADH + CDP-4-dehydro-3-6-dideoxy-D-glucose -> NAD+ + CDP-abequose  (cytosol)

41. Glucose-1-phosphate thymidylyltransferase, EC 2.7.7.24
   DTTP + D-Glucose 1-phosphate + H+ -> DTDPglucose + Diphosphate  (cytosol)
   Genes: WP_090239814.1 or WP_090240769.1

42. DTDPglucose 4,6-dehydratase, EC 4.2.1.46
   DTDPglucose -> DTDP-4-dehydro-6-deoxy-D-glucose + H2O  (cytosol)
   Genes: WP_090236694.1 or WP_090239818.1 or WP_090240774.1

43. DTDP-4-dehydrorhamnose 3,5-epimerase, EC 5.1.3.13
   DTDP-4-dehydro-6-deoxy-D-glucose -> DTDP-4-dehydro-6-deoxy-L-mannose  (cytosol)

44. DTDP-4-dehydrorhamnose reductase, EC 1.1.1.133
   DTDP-4-dehydro-6-deoxy-L-mannose + H+ + NADPH -> DTDP-L-rhamnose + NADP+  (cytosol)
   Genes: WP_090235740.1

45. UTP-glucose-1-phosphate uridylyltransferase (irreversible), EC 2.7.7.9
   D-Glucose 1-phosphate + H+ + UTP -> Diphosphate + UDPglucose  (cytosol)
   Genes: WP_090236028.1 or WP_090239797.1

46. UDPglucose 6-dehydrogenase, EC 1.1.1.22
   H2O + 2 NAD+ + UDPglucose -> 3 H+ + 2 NADH + UDP-D-glucuronate  (cytosol)
   Genes: WP_090239800.1

47. Glutamine-fructose-6-phosphate transaminase, EC 2.6.1.16
   D-Fructose 6-phosphate + L-Glutamine -> D-Glucosamine 6-phosphate + L-Glutamate  (cytosol)
   Genes: WP_090236977.1

48. Phosphoglucosamine mutase, EC 5.4.2.10
   D-Glucosamine 1-phosphate <-> D-Glucosamine 6-phosphate  (cytosol)
   Genes: WP_090236997.1

49. Glutamate racemase, EC 5.1.1.3
   D-Glutamate <-> L-Glutamate  (cytosol)
   Genes: WP_090239075.1

50. Mannose-1-phosphate guanylyltransferase (GDP), EC 2.7.7.22
   GDP + H+ + D-Mannose 1-phosphate -> GDP-D-mannose + Phosphate  (cytosol)

51. Murein D,D-carboxypeptidase (murein5p3p) (periplasm), EC 3.4.16.4
   H2O + Two linked disacharide pentapeptide and tripeptide murein units (uncrosslinked, middle of chain) -> D-Alanine + Two linked disacharide tetrapeptide and tripeptide murein units (uncrosslinked, middle of chain)  (extracellular space)
   Genes: WP_090232430.1

52. Myo-inositol 1-phosphatase, EC 3.1.3.25
   H2O + 1D-myo-Inositol 1-phosphate -> Myo-Inositol + Phosphate  (cytosol)
   Genes: WP_090238172.1

53. Murein polymerizing transglycosylase
   2 Undecaprenyl-diphospho-N-acetylmuramoyl-(N-acetylglucosamine)-L-ala-D-glu-meso-2,6-diaminopimeloyl-D-ala-D-ala -> 2 H+ + Two linked disacharide pentapeptide murein units (uncrosslinked, middle of chain) + 2 Undecaprenyl diphosphate  (extracellular space)
   Genes: WP_090232638.1

54. Murein crosslinking transpeptidase 1A:(A2pm->D-ala) (periplasm)
   Two linked disacharide pentapeptide murein units (uncrosslinked, middle of chain) -> D-Alanine + Two disacharide linked murein units, pentapeptide crosslinked tetrapeptide (A2pm->D-ala) (middle of chain)  (extracellular space)
   Genes: WP_090232638.1

55. Murein D,D-carboxypeptidase (murein5px4p) (periplasm), EC 3.4.16.4
   H2O + Two disacharide linked murein units, pentapeptide crosslinked tetrapeptide (A2pm->D-ala) (middle of chain) -> D-Alanine + Two disacharide linked murein units, tetrapeptide corsslinked tetrapeptide (A2pm->D-ala) (middle of chain)  (extracellular space)
   Genes: WP_090232430.1

56. Murein crosslinking transpeptidase 1B:(A2pm->A2pm) (periplasm)
   Two linked disacharide pentapeptide murein units (uncrosslinked, middle of chain) -> D-Alanyl-D-alanine + Two disacharide linked murein units, pentapeptide corsslinked tripeptide (A2pm->A2pm) (middle of chain)  (extracellular space)
   Genes: WP_090232638.1

57. Murein D,D-carboxypeptidase (murein5p5p) (periplasm), EC 3.4.16.4
   H2O + Two linked disacharide pentapeptide murein units (uncrosslinked, middle of chain) -> D-Alanine + Two linked disacharide pentapeptide and tetrapeptide murein units (uncrosslinked, middle of chain)  (extracellular space)
   Genes: WP_090232430.1

58. Murein D,D-carboxypeptidase (murein5p4p) (periplasm), EC 3.4.16.4
   H2O + Two linked disacharide pentapeptide and tetrapeptide murein units (uncrosslinked, middle of chain) -> D-Alanine + Two linked disacharide tetrapeptide murein units (uncrosslinked, middle of chain)  (extracellular space)
   Genes: WP_090232430.1

59. Murein polymerizing transglycosylase 2 (three linked units)
   Two linked disacharide pentapeptide murein units (uncrosslinked, middle of chain) + Undecaprenyl-diphospho-N-acetylmuramoyl-(N-acetylglucosamine)-L-ala-D-glu-meso-2,6-diaminopimeloyl-D-ala-D-ala -> H+ + Three linked disacharide pentapeptide murein units (uncrosslinked, middle of chain) + Undecaprenyl diphosphate  (extracellular space)
   Genes: WP_090232638.1

60. Murein crosslinking transpeptidase 1A:(A2pm->D-ala) (periplasm)
   Three linked disacharide pentapeptide murein units (uncrosslinked, middle of chain) -> 2 D-Alanine + Three disacharide linked murein units (pentapeptide crosslinked tetrapeptide (A2pm->D-ala) tetrapeptide corsslinked tetrapeptide (A2pm->D-ala)) (middle of chain)  (extracellular space)
   Genes: WP_090232638.1

61. Murein D,D-carboxypeptidase (murein5px4px4p) (periplasm), EC 3.4.16.4
   H2O + Three disacharide linked murein units (pentapeptide crosslinked tetrapeptide (A2pm->D-ala) tetrapeptide corsslinked tetrapeptide (A2pm->D-ala)) (middle of chain) -> D-Alanine + Three disacharide linked murein units (tetrapeptide crosslinked tetrapeptide (A2pm->D-ala) & tetrapeptide corsslinked tetrapeptide (A2pm->D-ala)) (middle of chain)  (extracellular space)
   Genes: WP_090232430.1

62. Undecaprenyl-diphosphatase (periplasm)
   H2O + Undecaprenyl diphosphate -> H+ + Phosphate + Undecaprenyl phosphate  (extracellular space)
   Genes: WP_090233573.1

63. O-antigen Acetyl-Transferase
   Acetyl-CoA + Undecaprenyl diphosphate galactose-rhamnose-mannose-abequose -> CoA + Undecaprenyl diphosphate galactose-rhamnose-mannose-abequose-acetyl  (cytosol)

64. Undecaprenyl-diphosphatase
   H2O + Undecaprenyl diphosphate -> H+ + Phosphate + Undecaprenyl phosphate  (cytosol)
   Genes: WP_090233573.1

Genes: WP_090237433.1, WP_090238873.1, WP_090238897.1, WP_090236808.1, WP_090236630.1, WP_090238303.1, WP_090238161.1, WP_090235630.1, WP_090232767.1, WP_090232880.1, WP_090235531.1, WP_090238888.1, WP_090239010.1, WP_090240557.1, WP_090239814.1, WP_090240769.1, WP_090236028.1, WP_090239797.1, WP_090236977.1, WP_090239075.1, WP_090232638.1, WP_090232430.1, WP_090238172.1, WP_090238298.1, WP_090236997.1, WP_090235740.1, WP_090236694.1, WP_090239818.1, WP_090240774.1, WP_090238293.1, WP_090239526.1, WP_090239633.1, WP_090233261.1, WP_090234400.1, WP_090238300.1, WP_090241248.1, WP_090236541.1, WP_090233573.1, WP_090239800.1, WP_090238296.1